EMBL GEMs Pedobacter rhizosphaerae DSM 18610: Methionine Metabolism
Organism: Pedobacter rhizosphaerae DSM 18610
18 reactions and 14 genes.
The model file names no subsystems; reactions are grouped by the subsystem or pathway that their identifiers have in BiGG, VMH, KEGG or MetaCyc, so a group may be only a fragment of its pathway.

reaction | equation | compartment | EC | gene rule | PMID
AHCi: Adenosylhomocysteinase | S-Adenosyl-L-homocysteine + H2O ⇌ Adenosine + L-Homocysteine | cytosol | 3.3.1.1 | WP_090886583.1 | -
CYSTS: Cystathionine beta synthase | L-Homocysteine + L-Serine → L-Cystathionine + H2O | cytosol | 4.2.1.22 | WP_090885809.1 | -
CYSTGL: Cystathionine g lyase | L-Cystathionine + H2O → 2-Oxobutanoate + L-Cysteine + Ammonium | cytosol | 4.4.1.1 | WP_090881676.1 | -
METB1: Metb1 | L-Cysteine + O Acetyl L homoserine → Acetate + L-Cystathionine + H+ | cytosol | 2.5.1.48 | WP_090881676.1 | -
SHSL1: O-succinylhomoserine lyase (L-cysteine) | L-Cysteine + O-Succinyl-L-homoserine → L-Cystathionine + H+ + Succinate | cytosol | 2.5.1.48 | WP_090881676.1 or (WP_090880598.1 and WP_090881676.1) | -
METS: Methionine synthase | 5-Methyltetrahydrofolate + L-Homocysteine → H+ + L-Methionine + 5,6,7,8-Tetrahydrofolate | cytosol | 2.1.1.13 | WP_090879691.1 or WP_090881948.1 | -
METAT: Methionine adenosyltransferase | ATP + H2O + L-Methionine → S-Adenosyl-L-methionine + Phosphate + Diphosphate | cytosol | 2.5.1.6 | WP_090887342.1 | -
METGL: Methionine g lyase | H2O + L-Methionine → 2-Oxobutanoate + Ammonium + Methanethiol | cytosol | 4.4.1.11 | WP_090880598.1 | -
METOX1s: Methionine oxidation (spontaneous) | Hydrogen peroxide + L-Methionine → H2O + L-Methionine Sulfoxide | cytosol | - | none (spontaneous) | -
METSOXR1: L-methionine-S-oxide reductase | L-Methionine Sulfoxide + Reduced thioredoxin → H2O + L-Methionine + Oxidized thioredoxin | cytosol | 1.8.4.14 | WP_090882727.1 or WP_090887157.1 or (WP_090882969.1 and WP_090887157.1) or (WP_090884053.1 and WP_090887157.1) | -
METOX2s: Methionine oxidation 2 (spontaneous) | Hydrogen peroxide + L-Methionine → H2O + L-methionine-R-sulfoxide | cytosol | - | none (spontaneous) | -
METSOXR2: L-methionine-R-sulfoxide reductase | L-methionine-R-sulfoxide + Reduced thioredoxin → H2O + L-Methionine + Oxidized thioredoxin | cytosol | 1.8.4.14 | WP_090887994.1 | -
METS_1: METS | 5-Methyltetrahydrofolate + L-Homocysteine → L-Methionine + 5,6,7,8-Tetrahydrofolate | cytosol | 2.1.1.13 | WP_090879691.1 or WP_090881948.1 | -
HSERTA: Homoserine O trans acetylase | Acetyl-CoA + L-Homoserine ⇌ Coenzyme A + O Acetyl L homoserine | cytosol | 2.3.1.31 | WP_090882384.1 | -
AHSERL2: O acetylhomoserine  thiol  lyase | Hydrogen sulfide + O Acetyl L homoserine → Acetate + H+ + L-Homocysteine | cytosol | 2.5.1.49 | WP_090881676.1 or WP_090882386.1 | -
HSST: Homoserine O-succinyltransferase | L-Homoserine + Succinyl-CoA → Coenzyme A + O-Succinyl-L-homoserine | cytosol | 2.3.1.46 | - | -
SHSL2r: O-succinylhomoserine lyase (H2S) | Hydrogen sulfide + O-Succinyl-L-homoserine → H+ + L-Homocysteine + Succinate | cytosol | 2.5.1.48 | WP_090881676.1 | -
SHSL4r: O succinylhomoserine lyase  elimination   reversible | H2O + O-Succinyl-L-homoserine → 2-Oxobutanoate + H+ + Ammonium + Succinate | cytosol | 4.2.99.9 | WP_090881676.1 or (WP_090880598.1 and WP_090881676.1) | -